Ubiquinone biosynthesis in Dactylococcopsis salina PCC 8305

Genome GCF_000317615.1 (Cyanobacteriota); 7 of 9 orthologous groups present.

- UbiC, Chorismate lyase (COG3161; EC 4.1.3.40): DACSA_RS07240 (WP_015229123.1, 194 aa)
- UbiA, 4-hydroxybenzoate polyprenyltransferase (COG0382; EC 2.5.1.39): DACSA_RS04915 (WP_015228698.1, 304 aa), DACSA_RS07480 (WP_015229169.1, 316 aa), DACSA_RS08650 (WP_015229388.1, 328 aa)
- UbiD, 3-polyprenyl-4-hydroxybenzoate decarboxylase catalytic subunit (COG0043; EC 4.1.1.98): DACSA_RS17220 (WP_015230967.1, 502 aa)
- UbiX, 3-polyprenyl-4-hydroxybenzoate decarboxylase partner subunit (COG0163; EC 2.5.1.129): DACSA_RS06270 (WP_015228944.1, 203 aa)
- UbiH, 2-polyprenyl-6-methoxyphenol hydroxylase (COG0654; EC 1.14.13.240): DACSA_RS02180 (WP_015228209.1, 386 aa), DACSA_RS05395 (WP_015228777.1, 415 aa)
- AarF, Probable protein kinase of UbiI (COG0661): DACSA_RS02515 (WP_015228271.1, 658 aa), DACSA_RS02555 (WP_015228279.1, 560 aa), DACSA_RS09940 (WP_041235429.1, 581 aa), DACSA_RS12355 (WP_015230069.1, 545 aa)
- UbiG, 2-polyprenyl-6-hydroxyphenol methylase (COG2227; EC 2.1.1.222): DACSA_RS02205 (WP_015228214.1, 255 aa), DACSA_RS02965 (WP_041235279.1, 396 aa), DACSA_RS10050 (WP_015229650.1, 208 aa), DACSA_RS17145 (WP_015230952.1, 1724 aa), DACSA_RS17830 (WP_015231082.1, 227 aa)
Not found in this genome: COQ7 (COG2941), COQ4 (COG5031)
